Pathway: Purine metabolism - Sulfurimonas sediminis
KEGG pathway ssei00230
Organism: Sulfurimonas sediminis (Prokaryotes > Bacteria > Campylobacterota > Sulfurimonas)
Projected from a reference pathway through KEGG orthologs, so not all of it need apply to this organism.
Class: Metabolism > Nucleotide metabolism

De novo purine biosynthesis, PRPP + glutamine => IMP (module M00048, complete in this genome):
1. 5-Phospho-alpha-D-ribose 1-diphosphate + L-Glutamine => 5-Phosphoribosylamine. 5-Phosphoribosylamine + Diphosphate + L-Glutamate <=> L-Glutamine + 5-Phospho-alpha-D-ribose 1-diphosphate + H2O (R01072, EC 2.4.2.14). Catalysed by amidophosphoribosyltransferase: FJR45_10505.
2. 5-Phosphoribosylamine => 5'-Phosphoribosylglycinamide. ATP + 5-Phosphoribosylamine + Glycine <=> ADP + Orthophosphate + 5'-Phosphoribosylglycinamide (R04144, EC 6.3.4.13). Catalysed by phosphoribosylamine---glycine ligase: purD (FJR45_11040).
3. 5'-Phosphoribosylglycinamide => 5'-Phosphoribosyl-N-formylglycinamide. 10-Formyltetrahydrofolate + 5'-Phosphoribosylglycinamide <=> Tetrahydrofolate + 5'-Phosphoribosyl-N-formylglycinamide (R04325, EC 2.1.2.2). Catalysed by phosphoribosylglycinamide formyltransferase 1: FJR45_03160. Alternatively: Formate + ATP + 5'-Phosphoribosylglycinamide <=> ADP + Orthophosphate + 5'-Phosphoribosyl-N-formylglycinamide (R06974, EC 6.3.1.21). Catalysed by phosphoribosylglycinamide formyltransferase 2: purT (FJR45_00195).
4. 5'-Phosphoribosyl-N-formylglycinamide => 2-(Formamido)-N1-(5'-phosphoribosyl)acetamidine. ATP + 5'-Phosphoribosyl-N-formylglycinamide + L-Glutamine + H2O <=> ADP + Orthophosphate + 2-(Formamido)-N1-(5'-phosphoribosyl)acetamidine + L-Glutamate (R04463, EC 6.3.5.3). Catalysed by phosphoribosylformylglycinamidine synthase subunit PurS: purS (FJR45_09285); phosphoribosylformylglycinamidine synthase subunit PurQ / glutaminase: purQ (FJR45_09290); phosphoribosylformylglycinamidine synthase subunit PurL: purL (FJR45_09065).
5. 2-(Formamido)-N1-(5'-phosphoribosyl)acetamidine => Aminoimidazole ribotide. ATP + 2-(Formamido)-N1-(5'-phosphoribosyl)acetamidine <=> ADP + Orthophosphate + Aminoimidazole ribotide (R04208, EC 6.3.3.1). Catalysed by phosphoribosylformylglycinamidine cyclo-ligase: FJR45_12055.
6. Aminoimidazole ribotide => 5-Carboxyamino-1-(5-phospho-D-ribosyl)imidazole. ATP + Aminoimidazole ribotide + HCO3- <=> ADP + Orthophosphate + 5-Carboxyamino-1-(5-phospho-D-ribosyl)imidazole (R07404, EC 6.3.4.18). Catalysed by 5-(carboxyamino)imidazole ribonucleotide synthase: FJR45_02125.
7. 5-Carboxyamino-1-(5-phospho-D-ribosyl)imidazole <=> 1-(5-Phospho-D-ribosyl)-5-amino-4-imidazolecarboxylate (R07405, EC 5.4.99.18). Catalysed by 5-(carboxyamino)imidazole ribonucleotide mutase: purE (FJR45_02130), purE (FJR45_10275).
8. 1-(5-Phospho-D-ribosyl)-5-amino-4-imidazolecarboxylate <=> 1-(5'-Phosphoribosyl)-5-amino-4-(N-succinocarboxamide)-imidazole. ATP + 1-(5-Phospho-D-ribosyl)-5-amino-4-imidazolecarboxylate + L-Aspartate <=> ADP + Orthophosphate + 1-(5'-Phosphoribosyl)-5-amino-4-(N-succinocarboxamide)-imidazole (R04591, EC 6.3.2.6). Catalysed by phosphoribosylaminoimidazole-succinocarboxamide synthase: FJR45_09280.
9. 1-(5'-Phosphoribosyl)-5-amino-4-(N-succinocarboxamide)-imidazole <=> 1-(5'-Phosphoribosyl)-5-amino-4-imidazolecarboxamide. 1-(5'-Phosphoribosyl)-5-amino-4-(N-succinocarboxamide)-imidazole <=> Fumarate + 1-(5'-Phosphoribosyl)-5-amino-4-imidazolecarboxamide (R04559, EC 4.3.2.2). Catalysed by adenylosuccinate lyase: FJR45_12195.
10. 1-(5'-Phosphoribosyl)-5-amino-4-imidazolecarboxamide => 1-(5'-Phosphoribosyl)-5-formamido-4-imidazolecarboxamide. 10-Formyltetrahydrofolate + 1-(5'-Phosphoribosyl)-5-amino-4-imidazolecarboxamide <=> Tetrahydrofolate + 1-(5'-Phosphoribosyl)-5-formamido-4-imidazolecarboxamide (R04560, EC 2.1.2.3). Catalysed by phosphoribosylaminoimidazolecarboxamide formyltransferase / IMP cyclohydrolase: purH (FJR45_09050).
11. 1-(5'-Phosphoribosyl)-5-formamido-4-imidazolecarboxamide <=> IMP. IMP + H2O <=> 1-(5'-Phosphoribosyl)-5-formamido-4-imidazolecarboxamide (R01127, EC 3.5.4.10). Catalysed by phosphoribosylaminoimidazolecarboxamide formyltransferase / IMP cyclohydrolase: purH.

Guanine ribonucleotide biosynthesis, IMP => GDP,GTP (module M00050, complete in this genome):
1. IMP => Xanthosine 5'-phosphate. IMP + NAD+ + H2O <=> Xanthosine 5'-phosphate + NADH + H+ (R01130, EC 1.1.1.205). Catalysed by IMP dehydrogenase: guaB (FJR45_08555).
2. Xanthosine 5'-phosphate => GMP. ATP + Xanthosine 5'-phosphate + Ammonia <=> AMP + Diphosphate + GMP (R01230, EC 6.3.5.2). Catalysed by GMP synthase (glutamine-hydrolysing): guaA (FJR45_11055). Alternatively: ATP + Xanthosine 5'-phosphate + L-Glutamine + H2O <=> AMP + Diphosphate + GMP + L-Glutamate (R01231, EC 6.3.5.2). Catalysed by GMP synthase (glutamine-hydrolysing): guaA.
3. GMP <=> GDP. ATP + GMP <=> ADP + GDP (R00332, EC 2.7.4.8). Catalysed by guanylate kinase: FJR45_02365.
4. GDP <=> GTP. ATP + GDP <=> ADP + GTP (R00330, EC 2.7.4.6). Catalysed by nucleoside-diphosphate kinase: FJR45_02780.

Deoxyribonucleotide biosynthesis, ADP/GDP/CDP/UDP => dATP/dGTP/dCTP/dUTP (module M00053, complete in this genome):
1. ADP => dADP. dADP + Thioredoxin disulfide + H2O <=> Thioredoxin + ADP (R02017, EC 1.17.4.1). Catalysed by ribonucleoside-diphosphate reductase alpha chain: FJR45_12200; ribonucleoside-diphosphate reductase beta chain: FJR45_00040.
2. dADP <=> dATP. ATP + dADP <=> ADP + dATP (R01137, EC 2.7.4.6). Catalysed by nucleoside-diphosphate kinase: FJR45_02780.
3. New starting compound: GDP => dGDP. dGDP + Thioredoxin disulfide + H2O <=> GDP + Thioredoxin (R02019, EC 1.17.4.1). Catalysed by ribonucleoside-diphosphate reductase alpha chain: FJR45_12200; ribonucleoside-diphosphate reductase beta chain: FJR45_00040.
4. dGDP <=> dGTP. ATP + dGDP <=> ADP + dGTP (R01857, EC 2.7.4.6). Catalysed by nucleoside-diphosphate kinase: FJR45_02780.
5. New starting compound: CDP => dCDP. dCDP + Thioredoxin disulfide + H2O <=> Thioredoxin + CDP (R02024, EC 1.17.4.1). Catalysed by ribonucleoside-diphosphate reductase alpha chain: FJR45_12200; ribonucleoside-diphosphate reductase beta chain: FJR45_00040.
6. dCDP => dCTP. ATP + dCDP <=> ADP + dCTP (R02326, EC 2.7.4.6). Catalysed by nucleoside-diphosphate kinase: FJR45_02780.
7. New starting compound: UDP => dUDP. dUDP + Thioredoxin disulfide + H2O <=> Thioredoxin + UDP (R02018, EC 1.17.4.1). Catalysed by ribonucleoside-diphosphate reductase alpha chain: FJR45_12200; ribonucleoside-diphosphate reductase beta chain: FJR45_00040.
8. dUDP => dUTP. ATP + dUDP <=> ADP + dUTP (R02331, EC 2.7.4.6). Catalysed by nucleoside-diphosphate kinase: FJR45_02780.

Adenine ribonucleotide degradation, AMP => Urate (module M00958, partly present):
1. AMP => IMP. Reaction R00181. No gene is listed for this step.
2. IMP => Inosine. IMP + H2O <=> Inosine + Orthophosphate (R01126, EC 3.1.3.5). Catalysed by 5'/3'-nucleotidase: surE (FJR45_03375).
3. From the substrate of step 1: AMP => Adenosine. AMP + H2O <=> Adenosine + Orthophosphate (R00183, EC 3.1.3.5). Catalysed by 5'/3'-nucleotidase: surE.
4. Adenosine => Inosine. Adenosine + H2O <=> Inosine + Ammonia (R01560, EC 3.5.4.4). Catalysed by purine-nucleoside/S-methyl-5'-thioadenosine phosphorylase / adenosine deaminase: pgeF (FJR45_09345).
5. Inosine <=> Hypoxanthine. Inosine + Orthophosphate <=> Hypoxanthine + alpha-D-Ribose 1-phosphate (R01863, EC 2.4.2.1). Catalysed by purine-nucleoside/S-methyl-5'-thioadenosine phosphorylase / adenosine deaminase: pgeF; purine/pyrimidine-nucleoside phosphorylase: FJR45_12220.
6. Hypoxanthine => Xanthine. Reaction R01768 or R01769. No gene is listed for this step.
7. Xanthine => Urate. Reaction R02103 or R02107. No gene is listed for this step.

Adenine ribonucleotide biosynthesis, IMP => ADP,ATP (module M00049, partly present):
1. IMP => N6-(1,2-Dicarboxyethyl)-AMP. Reaction R01135. No gene is listed for this step.
2. N6-(1,2-Dicarboxyethyl)-AMP => AMP. N6-(1,2-Dicarboxyethyl)-AMP <=> Fumarate + AMP (R01083, EC 4.3.2.2). Catalysed by adenylosuccinate lyase: FJR45_12195.
3. AMP <=> ADP. ATP + AMP <=> 2 ADP (R00127, EC 2.7.4.3). Catalysed by adenylate kinase: FJR45_06080, FJR45_06090.
4. ADP <=> ATP. ATP + NDP <=> ADP + Nucleoside triphosphate (R00331, EC 2.7.4.6). Catalysed by nucleoside-diphosphate kinase: FJR45_02780.

Guanine ribonucleotide degradation, GMP => Urate (module M00959, partly present):
1. GMP => Guanosine. GMP + H2O <=> Guanosine + Orthophosphate (R01227, EC 3.1.3.5). Catalysed by 5'/3'-nucleotidase: surE.
2. Guanosine <=> Guanine. Guanosine + Orthophosphate <=> Guanine + alpha-D-Ribose 1-phosphate (R02147, EC 2.4.2.1). Catalysed by purine-nucleoside/S-methyl-5'-thioadenosine phosphorylase / adenosine deaminase: pgeF; purine/pyrimidine-nucleoside phosphorylase: FJR45_12220.
3. Guanine => Xanthine. Reaction R01676. No gene is listed for this step.
4. Xanthine => Urate. Reaction R02103 or R02107. No gene is listed for this step.

Further reactions:
* D-Ribose 5-phosphate => 5-Phospho-alpha-D-ribose 1-diphosphate. ATP + D-Ribose 5-phosphate <=> AMP + 5-Phospho-alpha-D-ribose 1-diphosphate (R01049, EC 2.7.6.1). Catalysed by ribose-phosphate pyrophosphokinase: FJR45_09120.
* 1-(5'-Phosphoribosyl)-5-amino-4-imidazolecarboxamide <=> 5-Amino-4-imidazolecarboxyamide. 1-(5'-Phosphoribosyl)-5-amino-4-imidazolecarboxamide + Diphosphate <=> 5-Amino-4-imidazolecarboxyamide + 5-Phospho-alpha-D-ribose 1-diphosphate (R04378, EC 2.4.2.7). Catalysed by adenine phosphoribosyltransferase: FJR45_05920.
* dAMP <=> dADP. ATP + dAMP <=> ADP + dADP (R01547, EC 2.7.4.3). Catalysed by adenylate kinase: FJR45_06080, FJR45_06090.
* dAMP <=> Deoxyadenosine. dAMP + H2O <=> Deoxyadenosine + Orthophosphate (R02088, EC 3.1.3.5). Catalysed by 5'/3'-nucleotidase: surE.
* AMP <=> Adenine. AMP + Diphosphate <=> Adenine + 5-Phospho-alpha-D-ribose 1-diphosphate (R00190, EC 2.4.2.7). Catalysed by adenine phosphoribosyltransferase: FJR45_05920.
* Adenosine <=> Adenine. Adenosine + Orthophosphate <=> Adenine + alpha-D-Ribose 1-phosphate (R01561, EC 2.4.2.1). Catalysed by purine-nucleoside/S-methyl-5'-thioadenosine phosphorylase / adenosine deaminase: pgeF; purine/pyrimidine-nucleoside phosphorylase: FJR45_12220.
* Xanthine => Xanthosine 5'-phosphate. Xanthosine 5'-phosphate + Diphosphate <=> Xanthine + 5-Phospho-alpha-D-ribose 1-diphosphate (R02142, EC 2.4.2.22). Catalysed by xanthine phosphoribosyltransferase: FJR45_02170.
* Xanthosine 5'-phosphate => Xanthosine. Xanthosine 5'-phosphate + H2O <=> Xanthosine + Orthophosphate (R02719, EC 3.1.3.5). Catalysed by 5'/3'-nucleotidase: surE.
* Xanthosine <=> Xanthine. Xanthosine + Orthophosphate <=> Xanthine + alpha-D-Ribose 1-phosphate (R02297, EC 2.4.2.1). Catalysed by purine/pyrimidine-nucleoside phosphorylase: FJR45_12220.
* ADP => P1,P4-Bis(5'-adenosyl)tetraphosphate. ADP + ATP <=> Orthophosphate + P1,P4-Bis(5'-adenosyl)tetraphosphate (R00126, EC 2.7.7.53). Catalysed by ATP adenylyltransferase: FJR45_04765.
* 3',5'-Cyclic AMP => AMP. 3',5'-Cyclic AMP + H2O <=> AMP (R00191, EC 3.1.4.53). Catalysed by 3',5'-cyclic-AMP phosphodiesterase: FJR45_00570.
* ATP => dATP. ATP + Formate <=> dATP + CO2 + H2O (R11634, EC 1.1.98.6). Catalysed by ribonucleoside-triphosphate reductase (formate): FJR45_01680.
* Guanine => GMP. GMP + Diphosphate <=> Guanine + 5-Phospho-alpha-D-ribose 1-diphosphate (R01229, EC 2.4.2.22). Catalysed by xanthine phosphoribosyltransferase: FJR45_02170.
* dGTP => dGMP. dGTP + H2O <=> dGMP + Diphosphate (R01855, EC 3.6.1.-). Catalysed by XTP/dITP diphosphohydrolase: rdgB (FJR45_11210).
* dGMP <=> Deoxyguanosine. dGMP + H2O <=> Deoxyguanosine + Orthophosphate (R01968, EC 3.1.3.5). Catalysed by 5'/3'-nucleotidase: surE.
* dGMP <=> dGDP. ATP + dGMP <=> ADP + dGDP (R02090, EC 2.7.4.8). Catalysed by guanylate kinase: FJR45_02365.
* N6-Succino-2-amino-2'-deoxyadenylate => dZMP. N6-Succino-2-amino-2'-deoxyadenylate <=> dZMP + Fumarate (R12851, EC 4.3.2.2). Catalysed by adenylosuccinate lyase: FJR45_12195.
* dZMP => dZDP. dZMP + ATP <=> dZDP + ADP (R12852, EC 2.7.4.8). Catalysed by guanylate kinase: FJR45_02365.
* dZDP => dZTP. dZDP + ATP <=> dZTP + ADP (R12853, EC 2.7.4.6). Catalysed by nucleoside-diphosphate kinase: FJR45_02780.
* dGTP => Deoxyguanosine. dGTP + H2O <=> Deoxyguanosine + Triphosphate (R01856, EC 3.1.5.1). Catalysed by dGTPase: dgt (FJR45_00085).
* GTP => Guanosine 3'-diphosphate 5'-triphosphate. ATP + GTP <=> AMP + Guanosine 3'-diphosphate 5'-triphosphate (R00429, EC 2.7.6.5). Catalysed by GTP diphosphokinase / guanosine-3',5'-bis(diphosphate) 3'-diphosphatase: FJR45_08830.
* Guanosine 3'-diphosphate 5'-triphosphate <=> Guanosine 3',5'-bis(diphosphate). Guanosine 3'-diphosphate 5'-triphosphate + H2O <=> Guanosine 3',5'-bis(diphosphate) + Orthophosphate (R03409, EC 3.6.1.11, 3.6.1.40). Catalysed by exopolyphosphatase / guanosine-5'-triphosphate,3'-diphosphate pyrophosphatase: FJR45_03830.
* Guanosine 3',5'-bis(diphosphate) <=> GDP. Guanosine 3',5'-bis(diphosphate) + H2O <=> GDP + Diphosphate (R00336, EC 3.1.7.2). Catalysed by GTP diphosphokinase / guanosine-3',5'-bis(diphosphate) 3'-diphosphatase: FJR45_08830.
* GTP => dGTP. GTP + Formate <=> dGTP + CO2 + H2O (R11633, EC 1.1.98.6). Catalysed by ribonucleoside-triphosphate reductase (formate): FJR45_01680.
* IDP <=> ITP. ATP + IDP <=> ADP + ITP (R00722, EC 2.7.4.6). Catalysed by nucleoside-diphosphate kinase: FJR45_02780.
* ITP => IMP. ITP + H2O <=> IMP + Diphosphate (R00720, EC 3.6.1.66). Catalysed by XTP/dITP diphosphohydrolase: rdgB.
* alpha-D-Ribose 1-phosphate <=> D-Ribose 5-phosphate (R01057, EC 5.4.2.2). Catalysed by phosphomannomutase / phosphoglucomutase: FJR45_03600.
* XTP => Xanthosine 5'-phosphate. XTP + H2O <=> Xanthosine 5'-phosphate + Diphosphate (R02720, EC 3.6.1.66). Catalysed by XTP/dITP diphosphohydrolase: rdgB.
* dIDP <=> dITP. ATP + dIDP <=> ADP + dITP (R03530, EC 2.7.4.6). Catalysed by nucleoside-diphosphate kinase: FJR45_02780.
* dITP => 2'-Deoxyinosine 5'-phosphate. dITP + H2O <=> 2'-Deoxyinosine 5'-phosphate + Diphosphate (R03531, EC 3.6.1.66). Catalysed by XTP/dITP diphosphohydrolase: rdgB.
* 2',3'-Cyclic AMP => 3'-AMP. 2',3'-Cyclic AMP + H2O <=> 3'-AMP (R03537, EC 3.1.4.16). Catalysed by 2',3'-cyclic-nucleotide 2'-phosphodiesterase: FJR45_03320.
* 3'-AMP => Adenosine. 3'-AMP + H2O <=> Adenosine + Orthophosphate (R01562, EC 3.1.3.6). Catalysed by 5'/3'-nucleotidase: surE.
* 2',3'-Cyclic GMP => Guanosine 3'-phosphate. 2',3'-Cyclic GMP + H2O <=> Guanosine 3'-phosphate (R05135, EC 3.1.4.16). Catalysed by 2',3'-cyclic-nucleotide 2'-phosphodiesterase: FJR45_03320.
* Guanosine 3'-phosphate => Guanosine. Guanosine 3'-phosphate + H2O <=> Guanosine + Orthophosphate (R02148, EC 3.1.3.6). Catalysed by 5'/3'-nucleotidase: surE.
* Sulfate => Adenylyl sulfate. ATP + Sulfate <=> Diphosphate + Adenylyl sulfate (R00529, EC 2.7.7.4). Catalysed by sulfate adenylyltransferase subunit 1: cysN (FJR45_01220), cysN (FJR45_01335); sulfate adenylyltransferase subunit 2: cysD (FJR45_01235), cysD (FJR45_01340); sulfate adenylyltransferase: FJR45_04240.
* Adenylyl sulfate => 3'-Phosphoadenylyl sulfate. ATP + Adenylyl sulfate <=> ADP + 3'-Phosphoadenylyl sulfate (R00509, EC 2.7.1.25). Catalysed by adenylylsulfate kinase: cysC (FJR45_01210), cysC (FJR45_01215).
* Adenylyl sulfate => P1,P4-Bis(5'-adenosyl)tetraphosphate. Adenylyl sulfate + ATP <=> Sulfate + P1,P4-Bis(5'-adenosyl)tetraphosphate (R01618, EC 2.7.7.53). Catalysed by ATP adenylyltransferase: FJR45_04765.

Modules complete in this genome:
* De novo purine biosynthesis, PRPP + glutamine => IMP (M00048)
* Guanine ribonucleotide biosynthesis, IMP => GDP,GTP (M00050)
* Deoxyribonucleotide biosynthesis, ADP/GDP/CDP/UDP => dATP/dGTP/dCTP/dUTP (M00053)
* PRPP biosynthesis, ribose-5P => PRPP (M00005)
